Protein lipoylation via endogenous pathway in Oidiodendron maius Zn

Class: Protein modification. Proteins placed by automatic annotation (unreviewed entries).

Sub-pathway: protein N(6)-(lipoyl)lysine from octanoyl-[acyl-carrier-protein]
Step 2 of 2: lipoyl synthase (EC 2.8.1.8). Genes: OIDMADRAFT_151237 (A0A0C3D8C1)
  [[Fe-S] cluster scaffold protein carrying a second [4Fe-4S](2+) cluster] + N(6)-octanoyl-L-lysyl-[protein] + 2 oxidized [2Fe-2S]-[ferredoxin] + 2 S-adenosyl-L-methionine + 4 H(+) = [[Fe-S] cluster scaffold protein] + N(6)-[(R)-dihydrolipoyl]-L-lysyl-[protein] + 4 Fe(3+) + 2 hydrogen sulfide + 2 5'-deoxyadenosine + 2 L-methionine + 2 reduced [2Fe-2S]-[ferredoxin] [RHEA:16585]

Not placed at a step:
Other members. Genes: OIDMADRAFT_79763 (A0A0C3HZK4)
